Propanoate metabolism in Prevotella copri CB7 DSM 18205
Subsystem of AGORA2 Prevotella copri CB7 DSM 18205, a genome-scale metabolic model of Prevotella copri CB7 DSM 18205, version 2.01. It holds 5 reactions and 6 genes.
Reactions are grouped by the subsystem they have in other AGORA2 strains.

1. Methylmalonyl-CoA mutase, EC 5.4.99.2
   Succinyl-CoA <-> (R)-methylmalonyl-CoA(5-)  (cytoplasm)

2. methylmalonyl-CoA epimerase, EC 5.1.99.1
   (R)-methylmalonyl-CoA(5-) <-> (S)-methylmalonyl-CoA(5-)  (cytoplasm)

3. 2-Oxobutanoate formate lyase, EC 2.3.1.54
   2-Oxobutanoate + CoA -> Formate + Propanoyl-CoA  (cytoplasm)
   Genes: 537011.5.peg.1047 or 537011.5.peg.3360

4. Phosphate acetyltransferase, EC 2.3.1.8
   phosphate + Propanoyl-CoA -> CoA + Propanoyl phosphate  (cytoplasm)
   Genes: 537011.5.peg.2232 and 537011.5.peg.3834

5. Propionate kinase, EC 2.7.2.1
   ADP + Propanoyl phosphate <-> ATP + Propionate  (cytoplasm)
   Genes: 537011.5.peg.2231 and 537011.5.peg.3833